Chorismate biosynthesis in Thermomonas aquatica

Class: Metabolic intermediate biosynthesis. Proteins placed by automatic annotation (unreviewed entries).

Sub-pathway: chorismate from D-erythrose 4-phosphate and phosphoenolpyruvate
Step 2 of 7: 3-dehydroquinate synthase (EC 4.2.3.4). Genes: aroB (FHQ07_11685, A0A5B7ZRU4)
  7-phospho-2-dehydro-3-deoxy-D-arabino-heptonate = 3-dehydroquinate + phosphate [RHEA:21968]
Step 3 of 7: 3-dehydroquinate dehydratase (EC 4.2.1.10). Genes: aroQ (FHQ07_10530, A0A5B7ZRZ8)
  3-dehydroquinate = 3-dehydroshikimate + H2O [RHEA:21096]
Step 4 of 7: shikimate dehydrogenase (NADP(+)) (EC 1.1.1.25). Genes: aroE (FHQ07_09155, A0A5B7ZS15)
  shikimate + NADP(+) = 3-dehydroshikimate + NADPH + H(+) [RHEA:17737]
Step 5 of 7: shikimate kinase (EC 2.7.1.71). Genes: aroK (FHQ07_11690, A0A5B7ZVR5)
  shikimate + ATP = 3-phosphoshikimate + ADP + H(+) [RHEA:13121]
Step 6 of 7: 3-phosphoshikimate 1-carboxyvinyltransferase (EC 2.5.1.19). Genes: aroA (FHQ07_00465, A0A5B7ZMQ1)
  3-phosphoshikimate + phosphoenolpyruvate = 5-O-(1-carboxyvinyl)-3-phosphoshikimate + phosphate [RHEA:21256]
Step 7 of 7: chorismate synthase (EC 4.2.3.5). Genes: aroC (FHQ07_14010, A0A5B7ZT44)
  5-O-(1-carboxyvinyl)-3-phosphoshikimate = chorismate + phosphate [RHEA:21020]
